Organism: Oryza sativa Japonica Group
Source: PlantRegMap
Method: promoter motif matches that lie in conserved elements or pass the FunTFBS conservation filter

Targets with a functional binding site (FunTFBS) (3):
LOC_Os04g51130, LOC_Os06g42260, LOC_Os07g38530

Targets with a motif in a conserved element (37):
LOC_Os01g15720, LOC_Os01g20840, LOC_Os01g36660, LOC_Os01g45080, LOC_Os02g05760, LOC_Os02g19370, LOC_Os04g23760, LOC_Os05g07920, LOC_Os05g20970, LOC_Os05g34200, LOC_Os06g04130, LOC_Os06g20860, LOC_Os06g28040, LOC_Os07g02640, LOC_Os07g02650, LOC_Os07g10490, LOC_Os07g36170, LOC_Os07g38720, LOC_Os08g19010, LOC_Os08g35540, LOC_Os09g29284, LOC_Os10g01030, LOC_Os10g25810, LOC_Os10g30070, LOC_Os10g41430,
LOC_Os10g42870, LOC_Os11g20600, LOC_Os11g40030, LOC_Os12g04520, LOC_Os12g18210, LOC_Os12g19480, LOC_Os12g27200, LOC_Os12g32320, LOC_Os12g34062, LOC_Os12g42430, LOC_Os12g43930, LOC_Os12g44300

Regulon: LOC_Os02g06910 targets
Family: ARF
